Organism: Segniliparus rotundus DSM 44985. Proteins placed by automatic annotation (unreviewed entries).

Sub-pathway: 7,8-dihydroneopterin triphosphate from GTP
Step 1 of 1: GTP cyclohydrolase I (EC 3.5.4.16). Genes: folE (Srot_0421, D6ZBT1)
  GTP + H2O = 7,8-dihydroneopterin 3'-triphosphate + formate + H(+) [RHEA:17473]

Pathway: 7,8-dihydroneopterin triphosphate biosynthesis (cofactor biosynthesis) in Segniliparus rotundus DSM 44985.
